Organism: Fonsecaea erecta. Proteins placed by automatic annotation (unreviewed entries).

Sub-pathway: (R,R)-butane-2,3-diol from pyruvate
Step 2 of 3: acetolactate decarboxylase (EC 4.1.1.5). Genes: AYL99_06784 (A0A178ZJA0)
  (2S)-2-acetolactate + H(+) = (R)-acetoin + CO2 [RHEA:21580]

Pathway: (R,R)-butane-2,3-diol biosynthesis (polyol metabolism) in Fonsecaea erecta.
